A KEGG organism pathway
Organism: Hylemonella gracilis (Prokaryotes > Bacteria > Betaproteobacteria > Hylemonella)
Derived from the reference map by orthology, which does not show that the pathway is active here.

## Reactions
Anthranilate => Catechol. Anthranilate + Oxygen + NADH + H+ <=> Catechol + Ammonia + CO2 + NAD+ (R00823, EC 1.14.12.1). Catalysed by anthranilate 1,2-dioxygenase large subunit: DW355_10990; anthranilate 1,2-dioxygenase small subunit: DW355_10995; anthranilate 1,2-dioxygenase ferredoxin component: DW355_11000.
Anthranilate => Catechol. Anthranilate + Oxygen + NADPH + H+ <=> Catechol + Ammonia + CO2 + NADP+ (R00825, EC 1.14.12.1). Catalysed by anthranilate 1,2-dioxygenase large subunit: DW355_10990; anthranilate 1,2-dioxygenase small subunit: DW355_10995; anthranilate 1,2-dioxygenase ferredoxin component: DW355_11000.
Vanillate => 3,4-Dihydroxybenzoate. Vanillate + Oxygen + NADH + H+ <=> 3,4-Dihydroxybenzoate + NAD+ + H2O + Formaldehyde (R05274, EC 1.14.13.82). Catalysed by vanillate monooxygenase: DW355_04310.
3,4-Dihydroxybenzoate => 4-Carboxy-2-hydroxymuconate semialdehyde. 3,4-Dihydroxybenzoate + Oxygen <=> 4-Carboxy-2-hydroxymuconate semialdehyde (R01632, EC 1.13.11.8). Catalysed by protocatechuate 4,5-dioxygenase, alpha chain: ligA (DW355_09710), DW355_11090; protocatechuate 4,5-dioxygenase, beta chain: DW355_09715, DW355_11085.
4-Hydroxybenzaldehyde => 4-Hydroxybenzoate. 4-Hydroxybenzaldehyde + NAD+ + H2O <=> 4-Hydroxybenzoate + NADH + H+ (R01293, EC 1.2.1.28). Catalysed by benzaldehyde dehydrogenase (NAD): DW355_10220.
Benzaldehyde => Benzoate. Benzaldehyde + NAD+ + H2O <=> Benzoate + NADH + H+ (R01419, EC 1.2.1.28). Catalysed by benzaldehyde dehydrogenase (NAD): DW355_10220.
Benzamide => Benzoate. Benzamide + H2O <=> Benzoate + Ammonia (R05590, EC 3.5.1.4). Catalysed by amidase: DW355_00400, DW355_06245, DW355_06810, DW355_13445.
3-O-Methylgallate => 2-Pyrone-4,6-dicarboxylate. 3-O-Methylgallate + Oxygen <=> 2-Pyrone-4,6-dicarboxylate + Methanol (R04280, EC 1.13.11.8). Catalysed by protocatechuate 4,5-dioxygenase, alpha chain: ligA, DW355_11090; protocatechuate 4,5-dioxygenase, beta chain: DW355_09715, DW355_11085.
2-Pyrone-4,6-dicarboxylate => (1E)-4-Oxobut-1-ene-1,2,4-tricarboxylate. 2-Pyrone-4,6-dicarboxylate + H2O <=> (1E)-4-Oxobut-1-ene-1,2,4-tricarboxylate (R04277, EC 3.1.1.57). Catalysed by 2-pyrone-4,6-dicarboxylate lactonase: DW355_02315, DW355_09705.
Gallate => (1E)-4-Oxobut-1-ene-1,2,4-tricarboxylate. Gallate + Oxygen <=> (1E)-4-Oxobut-1-ene-1,2,4-tricarboxylate (R09565, EC 1.13.11.8). Catalysed by protocatechuate 4,5-dioxygenase, alpha chain: ligA, DW355_11090; protocatechuate 4,5-dioxygenase, beta chain: DW355_09715, DW355_11085.
3-O-Methylgallate => 4-Carboxy-2-hydroxy-6-methoxy-6-oxohexa-2,4-dienoate. 3-O-Methylgallate + Oxygen <=> 4-Carboxy-2-hydroxy-6-methoxy-6-oxohexa-2,4-dienoate (R09272, EC 1.13.11.8). Catalysed by protocatechuate 4,5-dioxygenase, alpha chain: ligA, DW355_11090; protocatechuate 4,5-dioxygenase, beta chain: DW355_09715, DW355_11085.
5-Carboxyvanillic acid => Vanillate. 5-Carboxyvanillic acid <=> Vanillate + CO2 (R09278). Catalysed by 5-carboxyvanillate decarboxylase: DW355_13105, DW355_14310.
2-Hydroxy-2-hydropyrone-4,6-dicarboxylate + NAD+ <=> 2-Pyrone-4,6-dicarboxylate + NADH + H+ (R04278, EC 1.1.1.312). Catalysed by 2-hydroxy-4-carboxymuconate semialdehyde hemiacetal dehydrogenase: DW355_09720.
2-Hydroxy-2-hydropyrone-4,6-dicarboxylate + NADP+ <=> 2-Pyrone-4,6-dicarboxylate + NADPH + H+ (R04279, EC 1.1.1.312). Catalysed by 2-hydroxy-4-carboxymuconate semialdehyde hemiacetal dehydrogenase: DW355_09720.

This pathway is Aminobenzoate degradation - Hylemonella gracilis.
KEGG pathway hgr00627
Class: Metabolism > Xenobiotics biodegradation and metabolism
